A KEGG organism pathway
Organism: Erwinia rhapontici (Prokaryotes > Bacteria > Enterobacteria > Erwinia)
Projected from a reference pathway through KEGG orthologs, so not all of it need apply to this organism.

## Reaction sequence 1
1. L-Glutamine => Carbamoyl phosphate. 2 ATP + L-Glutamine + HCO3- + H2O <=> 2 ADP + Orthophosphate + L-Glutamate + Carbamoyl phosphate (R00575, EC 6.3.5.5). Catalysed by carbamoyl-phosphate synthase large subunit: carB (LJN55_19605); carbamoyl-phosphate synthase small subunit: carA (LJN55_19610).
2. Carbamoyl phosphate => N-Carbamoyl-L-aspartate. Carbamoyl phosphate + L-Aspartate <=> Orthophosphate + N-Carbamoyl-L-aspartate (R01397, EC 2.1.3.2). Catalysed by aspartate carbamoyltransferase catalytic subunit: pyrB (LJN55_02835); aspartate carbamoyltransferase regulatory subunit: pyrI (LJN55_02830).
3. N-Carbamoyl-L-aspartate <=> (S)-Dihydroorotate. (S)-Dihydroorotate + H2O <=> N-Carbamoyl-L-aspartate (R01993, EC 3.5.2.3). Catalysed by dihydroorotase: LJN55_20565.
4. (S)-Dihydroorotate <=> Orotate. (S)-Dihydroorotate + Quinone <=> Orotate + Hydroquinone (R01868, EC 1.3.5.2). Catalysed by dihydroorotate dehydrogenase: pyrD (LJN55_07635).
5. Orotate + 5-Phospho-alpha-D-ribose 1-diphosphate <=> Orotidine 5'-phosphate. Orotidine 5'-phosphate + Diphosphate <=> Orotate + 5-Phospho-alpha-D-ribose 1-diphosphate (R01870, EC 2.4.2.10). Catalysed by orotate phosphoribosyltransferase: pyrE (LJN55_22930).
6. Orotidine 5'-phosphate => UMP. Orotidine 5'-phosphate <=> UMP + CO2 (R00965, EC 4.1.1.23). Catalysed by orotidine-5'-phosphate decarboxylase: pyrF (LJN55_11015).

## Reaction sequence 2
1. UDP => dUDP. dUDP + Thioredoxin disulfide + H2O <=> Thioredoxin + UDP (R02018, EC 1.17.4.1). Catalysed by ribonucleoside-diphosphate reductase alpha chain: nrdA (LJN55_15830), nrdE (LJN55_17655); ribonucleoside-diphosphate reductase beta chain: nrdB (LJN55_15835), nrdF (LJN55_17660).
2. dUDP <=> dUTP. ATP + dUDP <=> ADP + dUTP (R02331, EC 2.7.4.6). Catalysed by nucleoside-diphosphate kinase: ndk (LJN55_17315).
3. dUTP => dUMP. dUTP + H2O <=> dUMP + Diphosphate (R02100, EC 3.6.1.23). Catalysed by dUTP diphosphatase: dut (LJN55_22920).
4. dUMP => dTMP. dUMP + 5,10-Methylenetetrahydrofolate <=> Dihydrofolate + dTMP (R02101, EC 2.1.1.45). Catalysed by thymidylate synthase: thyA (LJN55_18395).
5. dTMP => dTDP. ATP + dTMP <=> ADP + dTDP (R02094, EC 2.7.4.9). Catalysed by dTMP kinase: tmk (LJN55_08395).
6. dTDP <=> dTTP. ATP + dTDP <=> ADP + dTTP (R02093, EC 2.7.4.6). Catalysed by nucleoside-diphosphate kinase: ndk.

## Reaction sequence 3
1. UMP <=> UDP. ATP + UMP <=> ADP + UDP (R00158, EC 2.7.4.22). Catalysed by uridylate kinase: pyrH (LJN55_18850).
2. UDP <=> UTP. ATP + UDP <=> ADP + UTP (R00156, EC 2.7.4.6). Catalysed by nucleoside-diphosphate kinase: ndk.
3. UTP => CTP. ATP + UTP + Ammonia <=> ADP + Orthophosphate + CTP (R00571, EC 6.3.4.2). Catalysed by CTP synthase: pyrG (LJN55_18235). Alternatively: ATP + UTP + L-Glutamine + H2O <=> ADP + Orthophosphate + CTP + L-Glutamate (R00573, EC 6.3.4.2). Catalysed by CTP synthase: pyrG.
4. CTP <=> CDP. ATP + CDP <=> ADP + CTP (R00570, EC 2.7.4.6). Catalysed by nucleoside-diphosphate kinase: ndk.

## Reaction sequence 4
1. Uracil => (Z)-3-Ureidoacrylate peracid. Uracil + Reduced FMN + Oxygen <=> (Z)-3-Ureidoacrylate peracid + FMN (R09936, EC 1.14.99.46). Catalysed by pyrimidine oxygenase: rutA (LJN55_07860); flavin reductase: rutF (LJN55_07840).
2. (Z)-3-Ureidoacrylate peracid => (Z)-3-Peroxyaminoacrylate. (Z)-3-Ureidoacrylate peracid + H2O <=> (Z)-3-Peroxyaminoacrylate + Carbamate (R09947, EC 3.5.1.110). Catalysed by ureidoacrylate peracid hydrolase: rutB (LJN55_07855).
3. (Z)-3-Peroxyaminoacrylate <=> Aminoacrylate (R09982). Catalysed by aminoacrylate peracid reductase: rutC (LJN55_07850).
4. Aminoacrylate => 3-Oxopropanoate. Aminoacrylate + H2O <=> 3-Oxopropanoate + Ammonia (R09983, EC 3.5.1.-). Catalysed by aminoacrylate hydrolase: rutD (LJN55_07845).
5. 3-Oxopropanoate => 3-Hydroxypropanoate. 3-Hydroxypropanoate + NADP+ <=> 3-Oxopropanoate + NADPH + H+ (R09289, EC 1.1.1.-). Catalysed by 3-hydroxy acid dehydrogenase / malonic semialdehyde reductase: ydfG (LJN55_10930).

## Reaction sequence 5
1. ADP => dADP. dADP + Thioredoxin disulfide + H2O <=> Thioredoxin + ADP (R02017, EC 1.17.4.1). Catalysed by ribonucleoside-diphosphate reductase alpha chain: nrdA, nrdE; ribonucleoside-diphosphate reductase beta chain: nrdB, nrdF.
2. dADP => dATP. ATP + dADP <=> ADP + dATP (R01137, EC 2.7.4.6). Catalysed by nucleoside-diphosphate kinase: ndk.
3. New starting compound: GDP => dGDP. dGDP + Thioredoxin disulfide + H2O <=> GDP + Thioredoxin (R02019, EC 1.17.4.1). Catalysed by ribonucleoside-diphosphate reductase alpha chain: nrdA, nrdE; ribonucleoside-diphosphate reductase beta chain: nrdB, nrdF.
4. dGDP => dGTP. ATP + dGDP <=> ADP + dGTP (R01857, EC 2.7.4.6). Catalysed by nucleoside-diphosphate kinase: ndk.
5. New starting compound: CDP => dCDP. dCDP + Thioredoxin disulfide + H2O <=> Thioredoxin + CDP (R02024, EC 1.17.4.1). Catalysed by ribonucleoside-diphosphate reductase alpha chain: nrdA, nrdE; ribonucleoside-diphosphate reductase beta chain: nrdB, nrdF.
6. dCDP <=> dCTP. ATP + dCDP <=> ADP + dCTP (R02326, EC 2.7.4.6). Catalysed by nucleoside-diphosphate kinase: ndk.
7. New starting compound: UDP => dUDP. Reaction R02018 (nrdA, nrdE, nrdB, nrdF), as in step 1 of reaction sequence 2.
8. dUDP <=> dUTP. Reaction R02331 (ndk), as in step 2 of reaction sequence 2.

## Further reactions
* Uracil => UMP. UMP + Diphosphate <=> Uracil + 5-Phospho-alpha-D-ribose 1-diphosphate (R00966, EC 2.4.2.9). Catalysed by uracil phosphoribosyltransferase: upp (LJN55_17145).
* UMP => Uridine. UMP + H2O <=> Uridine + Orthophosphate (R00963, EC 3.1.3.5, 3.1.3.-). Catalysed by 5'/3'-nucleotidase: surE (LJN55_18050); pyrimidine 5'-nucleotidase: yjjG (LJN55_19965); 5'-nucleotidase / UDP-sugar diphosphatase: ushA (LJN55_05415).
* Uridine => UMP. ATP + Uridine <=> ADP + UMP (R00964, EC 2.7.1.48). Catalysed by uridine kinase: udk (LJN55_15270).
* UMP => Uracil. UMP + H2O <=> Uracil + D-Ribose 5-phosphate (R12955, EC 3.2.2.10). Catalysed by pyrimidine/purine-5'-nucleotide nucleosidase: ppnN (LJN55_18280).
* Uridine => UMP. UTP + Uridine <=> UDP + UMP (R00967). Catalysed by uridine kinase: udk.
* Uridine => UMP. GTP + Uridine <=> GDP + UMP (R00968, EC 2.7.1.48). Catalysed by uridine kinase: udk.
* Uridine => UMP. ITP + Uridine <=> IDP + UMP (R00970). Catalysed by uridine kinase: udk.
* Uridine <=> Uracil. Uridine + Orthophosphate <=> Uracil + alpha-D-Ribose 1-phosphate (R01876, EC 2.4.2.2, 2.4.2.3). Catalysed by uridine phosphorylase: udp (LJN55_21915); purine/pyrimidine-nucleoside phosphorylase: ppnP (LJN55_04795).
* Uridine => UMP. dGTP + Uridine <=> dGDP + UMP (R01880). Catalysed by uridine kinase: udk.
* Uridine => UMP. dTTP + Uridine <=> dTDP + UMP (R02097). Catalysed by uridine kinase: udk.
* Uridine => UMP. dCTP + Uridine <=> dCDP + UMP (R02327). Catalysed by uridine kinase: udk.
* Uridine => UMP. dUTP + Uridine <=> dUDP + UMP (R02332). Catalysed by uridine kinase: udk.
* dUMP => dUDP. ATP + dUMP <=> ADP + dUDP (R02098, EC 2.7.4.9). Catalysed by dTMP kinase: tmk.
* dUMP => Deoxyuridine. dUMP + H2O <=> Deoxyuridine + Orthophosphate (R02102, EC 3.1.3.5, 3.1.3.89, 3.1.3.-). Catalysed by 5'/3'-nucleotidase: surE; 5'-deoxynucleotidase: yfbR (LJN55_15970); pyrimidine 5'-nucleotidase: yjjG; 5'-nucleotidase / UDP-sugar diphosphatase: ushA.
* Deoxyuridine => dUMP. ATP + Deoxyuridine <=> ADP + dUMP (R02099, EC 2.7.1.21). Catalysed by thymidine kinase: tdk (LJN55_12860).
* Deoxyuridine <=> Uracil. Deoxyuridine + Orthophosphate <=> Uracil + 2-Deoxy-D-ribose 1-phosphate (R02484, EC 2.4.2.3, 2.4.2.4). Catalysed by uridine phosphorylase: udp; thymidine phosphorylase: deoA (LJN55_19920).
* dTMP => Thymidine. dTMP + H2O <=> Thymidine + Orthophosphate (R01569, EC 3.1.3.5, 3.1.3.89, 3.1.3.-). Catalysed by 5'/3'-nucleotidase: surE; 5'-deoxynucleotidase: yfbR; pyrimidine 5'-nucleotidase: yjjG; 5'-nucleotidase / UDP-sugar diphosphatase: ushA.
* Thymidine => dTMP. ATP + Thymidine <=> ADP + dTMP (R01567, EC 2.7.1.21). Catalysed by thymidine kinase: tdk.
* dTMP => Thymine. dTMP + H2O <=> Thymine + 2-Deoxy-D-ribose 1-phosphate (R12956, EC 3.2.2.10). Catalysed by pyrimidine/purine-5'-nucleotide nucleosidase: ppnN.
* Thymidine <=> Thymine + 2-Deoxy-D-ribose 1-phosphate. Thymidine + Orthophosphate <=> Thymine + 2-Deoxy-D-ribose 1-phosphate (R01570, EC 2.4.2.2, 2.4.2.4). Catalysed by thymidine phosphorylase: deoA; purine/pyrimidine-nucleoside phosphorylase: ppnP.
* dTTP => dTMP. dTTP + H2O <=> dTMP + Diphosphate (R11323, EC 3.6.1.9, 3.6.1.-). Catalysed by nucleoside triphosphate diphosphatase: mazG (LJN55_18240); nucleoside triphosphate pyrophosphatase: LJN55_02375.
* Ureidoacrylate => Aminoacrylate + Carbamate. Ureidoacrylate + H2O <=> Aminoacrylate + Carbamate (R09980, EC 3.5.1.110). Catalysed by ureidoacrylate peracid hydrolase: rutB.
* UTP => UMP. UTP + H2O <=> UMP + Diphosphate (R00662, EC 3.6.1.9, 3.6.1.-). Catalysed by nucleoside triphosphate diphosphatase: mazG; nucleoside triphosphate pyrophosphatase: LJN55_02375.
* UTP => dUTP. UTP + Formate <=> dUTP + CO2 + H2O (R11635, EC 1.1.98.6). Catalysed by ribonucleoside-triphosphate reductase (formate): nrdD (LJN55_02810).
* CTP => CMP. CTP + H2O <=> CMP + Diphosphate (R00515, EC 3.6.1.9, 3.6.1.-). Catalysed by nucleoside triphosphate diphosphatase: mazG; nucleoside triphosphate pyrophosphatase: LJN55_02375.
* CMP => Cytosine. CMP + H2O <=> Cytosine + D-Ribose 5-phosphate (R00510, EC 3.2.2.10). Catalysed by pyrimidine/purine-5'-nucleotide nucleosidase: ppnN.
* Cytosine <=> Cytidine. Cytidine + Orthophosphate <=> Cytosine + alpha-D-Ribose 1-phosphate (R02296, EC 2.4.2.2). Catalysed by purine/pyrimidine-nucleoside phosphorylase: ppnP.
* Cytidine => CMP. ATP + Cytidine <=> ADP + CMP (R00513, EC 2.7.1.48). Catalysed by uridine kinase: udk.
* CMP => Cytidine. CMP + H2O <=> Cytidine + Orthophosphate (R00511, EC 3.1.3.5, 3.1.3.-). Catalysed by 5'/3'-nucleotidase: surE; pyrimidine 5'-nucleotidase: yjjG; 5'-nucleotidase / UDP-sugar diphosphatase: ushA.
* Cytidine => CMP. UTP + Cytidine <=> UDP + CMP (R00516). Catalysed by uridine kinase: udk.
* CMP <=> CDP. ATP + CMP <=> ADP + CDP (R00512, EC 2.7.4.25). Catalysed by CMP/dCMP kinase: cmk (LJN55_07495).
* dCMP => Deoxycytidine. dCMP + H2O <=> Deoxycytidine + Orthophosphate (R01664, EC 3.1.3.5, 3.1.3.89, 3.1.3.-). Catalysed by 5'/3'-nucleotidase: surE; 5'-deoxynucleotidase: yfbR; pyrimidine 5'-nucleotidase: yjjG; 5'-nucleotidase / UDP-sugar diphosphatase: ushA.
* dCMP <=> dCDP. ATP + dCMP <=> ADP + dCDP (R01665, EC 2.7.4.25). Catalysed by CMP/dCMP kinase: cmk.
* 2'-Deoxy-5-hydroxymethylcytidine-5'-diphosphate => 2'-Deoxy-5-hydroxymethylcytidine-5'-triphosphate. 2'-Deoxy-5-hydroxymethylcytidine-5'-diphosphate + ATP <=> 2'-Deoxy-5-hydroxymethylcytidine-5'-triphosphate + ADP (R00139, EC 2.7.4.6). Catalysed by nucleoside-diphosphate kinase: ndk.
* Deoxycytidine => Deoxyuridine. Deoxycytidine + H2O <=> Deoxyuridine + Ammonia (R02485, EC 3.5.4.5). Catalysed by cytidine deaminase: cdd (LJN55_15460).
* dCTP => dUTP. dCTP + H2O <=> dUTP + Ammonia (R02325, EC 3.5.4.13). Catalysed by dCTP deaminase: dcd (LJN55_15265).
* Cytidine => CMP. GTP + Cytidine <=> GDP + CMP (R00517, EC 2.7.1.48). Catalysed by uridine kinase: udk.
* Cytidine => CMP. dATP + Cytidine <=> dADP + CMP (R01548). Catalysed by uridine kinase: udk.
* Cytidine => Uridine. Cytidine + H2O <=> Uridine + Ammonia (R01878, EC 3.5.4.5). Catalysed by cytidine deaminase: cdd.
* Cytidine => CMP. dGTP + Cytidine <=> dGDP + CMP (R02091). Catalysed by uridine kinase: udk.
* Cytidine => CMP. dCTP + Cytidine <=> dCDP + CMP (R02371). Catalysed by uridine kinase: udk.
* Cytidine => CMP. dUTP + Cytidine <=> dUDP + CMP (R02372). Catalysed by uridine kinase: udk.
* CTP => dCTP. CTP + Formate <=> dCTP + CO2 + H2O (R11636, EC 1.1.98.6). Catalysed by ribonucleoside-triphosphate reductase (formate): nrdD.
* 3'-UMP => Uridine. 3'-UMP + H2O <=> Uridine + Orthophosphate (R01877, EC 3.1.3.6). Catalysed by 5'/3'-nucleotidase: surE.
* 3'-CMP => Cytidine. 3'-CMP + H2O <=> Cytidine + Orthophosphate (R02370, EC 3.1.3.6). Catalysed by 5'/3'-nucleotidase: surE.

Name of this pathway: Pyrimidine metabolism - Erwinia rhapontici
KEGG pathway erp00240
Class: Metabolism > Nucleotide metabolism

## Modules complete in this genome
* De novo pyrimidine biosynthesis, glutamine (+ PRPP) => UMP (M00051)
* Pyrimidine ribonucleotide biosynthesis, UMP => UDP/UTP,CDP/CTP (M00052)
* Deoxyribonucleotide biosynthesis, ADP/GDP/CDP/UDP => dATP/dGTP/dCTP/dUTP (M00053)
* Pyrimidine deoxyribonucleotide biosynthesis, UDP => dTTP (M00938)
* Pyrimidine degradation, uracil => 3-hydroxypropanoate (M00939)
